Organism: Danio rerio

Receptors in cell-cell communication lists:
1. anxa2b: listed by ConnectomeDB2025; inferred from the human pair; PMID 12724354
2. eno1a: listed by ConnectomeDB2025; inferred from the human pair; PMID 19182206
3. f2r: listed by ConnectomeDB2025; inferred from the human pair; PMID 10978167
4. f2rl1.1: listed by ConnectomeDB2025; inferred from the human pair; PMID 10978167
5. f3a: listed by ConnectomeDB2025; inferred from the human pair; PMID 9490681
6. igf2r: listed by ConnectomeDB2025; inferred from the human pair; PMID 12189157, 21273553
7. itga9: listed by ConnectomeDB2025; inferred from the human pair; PMID 15247268
8. itgam.2: listed by ConnectomeDB2025; inferred from the human pair; PMID 16403785
9. itgb1a: listed by ConnectomeDB2025; inferred from the human pair; PMID 15247268
10. itgb2: listed by ConnectomeDB2025; inferred from the human pair; PMID 16403785
11. lrp2a: listed by ConnectomeDB2025; inferred from the human pair; PMID 10073957
12. meltf: listed by ConnectomeDB2025; inferred from the human pair; PMID 15936756
13. pard3ab: listed by CellChatDB; PARs signalling; secreted signaling; KEGG: mmu04080
14. plgrkt: listed by ConnectomeDB2025; inferred from the human pair; PMID 19897580
15. si:ch211-132p1.2: listed by CellChatDB; PARs signalling; secreted signaling; KEGG: mmu04080

Ligand: plg